cob(II)yrinate a,c-diamide biosynthesis II (late cobalt incorporation) in Roseitalea porphyridii
Subsystem of Roseitalea-porphyridii (paromita98/RECONSTRUCTION-OF-GENOME-SCALE-METABOLIC-MODEL), a genome-scale metabolic model of Roseitalea porphyridii. It holds 19 reactions and 8 genes.

1. precorrin-6Y:NADP+ oxidoreductase (rxn03492_c0), EC 1.3.1.54
   NADP + Precorrin 6B <=> H+ + NADPH + Precorrin 6A  (cytosol)

2. Precorrin 5 <=> Precorrin 6X (rxn03534_c0), EC 2.1.1.152
   2 H+ + Acetate + S-Adenosyl-homocysteine + Precorrin 6A => H2O + S-Adenosyl-L-methionine + Precorrin 5  (cytosol)

3. S-Adenosyl-L-methionine:uroporphyrin-III C-methyltransferase (rxn02287_c0), EC 2.1.1.107
   2 S-Adenosyl-L-methionine + UroporphyrinogenIII <=> H+ + 2 S-Adenosyl-homocysteine + Precorrin 2  (cytosol)
   Genes: NZ_CP036532_1_1034524_1033187

4. S-Adenosyl-L-methionine:precorrin-4 C20-methyltransferase (rxn02775_c0), EC 2.1.1.130
   S-Adenosyl-L-methionine + Precorrin 2 <=> H+ + S-Adenosyl-homocysteine + Precorrin 3A  (cytosol)

5. S-Adenosyl-L-methionine:1-precorrin-6Y C5,15-methyltransferase (C-12-decarboxylating) (rxn03491_c0), EC 2.1.1.132
   2 S-Adenosyl-L-methionine + Precorrin 6B <=> 2 H+ + CO2 + 2 S-Adenosyl-homocysteine + Precorrin 8  (cytosol)
   Genes: NZ_CP036532_1_2554523_2553309

6. S-Adenosyl-L-methionine:precorrin-3B C17-methyltransferase (rxn03513_c0), EC 2.1.1.131
   S-Adenosyl-L-methionine + Precorrin 3B <=> 2 H+ + S-Adenosyl-homocysteine + Precorrin 4  (cytosol)

7. S-adenosyl-L-methionine:precorrin-4 C11 methyltransferase (rxn03514_c0), EC 2.1.1.133
   S-Adenosyl-L-methionine + Precorrin 4 <=> H+ + S-Adenosyl-homocysteine + Precorrin 5  (cytosol)
   Genes: NZ_CP036532_1_2550070_2549348

8. precorrin-3B C17-methyltransferase (rxn04047_c0), EC 2.1.1.131
   S-Adenosyl-L-methionine + Cobalt-precorrin 3 <=> S-Adenosyl-homocysteine + Cobalt-precorrin 4  (cytosol)

9. precorrin-6Y C5,15-methyltransferase (decarboxylating) (rxn04051_c0), EC 2.1.1.132
   2 S-Adenosyl-L-methionine + Cobalt-precorrin 6B <=> H+ + CO2 + 2 S-Adenosyl-homocysteine + Cobalt-precorrin 8  (cytosol)
   Genes: NZ_CP036532_1_2554523_2553309

10. S-adenosyl-L-methionine:uroporphyrinogen-III C-methyltransferase (rxn05005_c0), EC 2.1.1.107
   S-Adenosyl-L-methionine + UroporphyrinogenIII <=> H+ + S-Adenosyl-homocysteine + Precorrin 1  (cytosol)
   Genes: NZ_CP036532_1_1034524_1033187

11. S-adenosyl-L-methionine:precorrin-1 C-methyltransferase (rxn05006_c0), EC 2.1.1.107
   S-Adenosyl-L-methionine + Precorrin 1 <=> S-Adenosyl-homocysteine + Precorrin 2  (cytosol)
   Genes: NZ_CP036532_1_1034524_1033187

12. precorrin-8X methylmutase (rxn04052_c0), EC 5.4.99.61, 5.4.1.2
   Cobalt-precorrin 8 => Cobyrinate  (cytosol)

13. cobalt-precorrin-4 methyltransferase (rxn04048_c0), EC 2.1.1.133
   S-Adenosyl-L-methionine + Cobalt-precorrin 4 => H+ + S-Adenosyl-homocysteine + Cobalt-precorrin 5  (cytosol)
   Genes: NZ_CP036532_1_2550070_2549348

14. Precorrin 8X 11,12-methylmutase (rxn03512_c0), EC 5.4.99.61, 5.4.1.2
   3 H+ + Precorrin 8 <=> Hydrogenobyrinate  (cytosol)

15. rxn06887 (rxn06887_c0), EC 6.3.5.9
   2 H2O + 2 ATP + 2 L-Glutamine + Hydrogenobyrinate => 2 Phosphate + 2 H+ + 2 ADP + 2 L-Glutamate + Hydrogenobyrinate diamide  (cytosol)
   Genes: NZ_CP036532_1_2544088_2542631

16. hydrogenobyrinic-acid-a,c-diamide:cobalt cobalt-ligase (ADP-forming) (rxn03542_c0), EC 6.6.1.2
   H2O + ATP + Co2+ + Hydrogenobyrinate diamide <=> Phosphate + 5 H+ + ADP + Cob(II)yrinate diamide  (cytosol)
   Genes: NZ_CP036532_1_113231_114193 and NZ_CP036532_1_114770_116584 and NZ_CP036532_1_2441024_2437347 and NZ_CP036532_1_2565480_2561536

17. precorrin-3A,NADH:oxygen oxidoreductase (20-hydroxylating) (rxn03532_c0), EC 1.14.13.83
   2 H+ + O2 + NADH + Precorrin 3A => H2O + NAD + Precorrin 3B  (cytosol)

18. rxn07588 (rxn07588_c0), EC 2.1.1.132
   S-Adenosyl-L-methionine + Cobalt-precorrin 6B => CO2 + S-Adenosyl-homocysteine + Cobalt-precorrin 7  (cytosol)
   Genes: NZ_CP036532_1_2554523_2553309

19. precorrin-6A reductase (rxn04050_c0), EC 1.3.1.54
   H+ + NADPH + Cobalt-precorrin 6 <=> NADP + Cobalt-precorrin 6B  (cytosol)

Genes: NZ_CP036532_1_1034524_1033187, NZ_CP036532_1_2554523_2553309, NZ_CP036532_1_2550070_2549348, NZ_CP036532_1_113231_114193, NZ_CP036532_1_114770_116584, NZ_CP036532_1_2441024_2437347, NZ_CP036532_1_2565480_2561536, NZ_CP036532_1_2544088_2542631